One subsystem of Lelliottia_amnigena_S13_bc13__testmultiplegenomes_RAST_fbamodel_SEED_model (TheMEMOLab/SalmonMicrobialGenomeAtlas_SMGA), a genome-scale metabolic model of Lelliottia amnigena: 19 reactions and 22 genes.
The model file names no subsystems; reactions are grouped by the subsystem or pathway that their identifiers have in BiGG, VMH, KEGG or MetaCyc, so a group may be only a fragment of its pathway.

reaction | equation | compartment | EC | gene rule | PMID
ATP:2-dehydro-3-deoxy-D-gluconate 6-phosphotransferase | ATP + 2-keto-3-deoxygluconate -> ADP + H+ + 2-Keto-3-deoxy-6-phosphogluconate | cytosol_0 | 2.7.1.178, 2.7.1.45 | Lelliottia_amnigena_S13_bc13__testmultiplegenomes.RAST.CDS.4152 | -
6-Phospho-D-glucono-1,5-lactone lactonohydrolase | H2O + 6-phospho-D-glucono-1-5-lactone -> H+ + 6-Phospho-D-gluconate | cytosol_0 | 3.1.1.31 | Lelliottia_amnigena_S13_bc13__testmultiplegenomes.RAST.CDS.2490 | -
6 Phospho D gluconate hydro lyase2 dehydro 3 deoxy 6 phospho D gluconate forming | 6-Phospho-D-gluconate -> H2O + 2-Keto-3-deoxy-6-phosphogluconate | cytosol_0 | 4.2.1.12 | Lelliottia_amnigena_S13_bc13__testmultiplegenomes.RAST.CDS.803 | -
6-Phospho-D-gluconate:NADP+ 2-oxidoreductase (decarboxylating) | NADP + 6-Phospho-D-gluconate -> NADPH + CO2 + D-Ribulose5-phosphate | cytosol_0 | 1.1.1.351, 1.1.1.44 | Lelliottia_amnigena_S13_bc13__testmultiplegenomes.RAST.CDS.505 or Lelliottia_amnigena_S13_bc13__testmultiplegenomes.RAST.CDS.505 | -
D ribose 5 phosphate aldose ketose isomerase | ribose-5-phosphate <-> D-Ribulose5-phosphate | cytosol_0 | 5.3.1.6 | Lelliottia_amnigena_S13_bc13__testmultiplegenomes.RAST.CDS.4847 | -
D-Ribulose-5-phosphate 3-epimerase | D-Ribulose5-phosphate <-> D-Xylulose5-phosphate | cytosol_0 | 5.1.3.1 | Lelliottia_amnigena_S13_bc13__testmultiplegenomes.RAST.CDS.4296 | -
Sedoheptulose 7 phosphate D glyceraldehyde 3 phosphate glycolaldehyde transferase | Glyceraldehyde3-phosphate + Sedoheptulose7-phosphate <-> ribose-5-phosphate + D-Xylulose5-phosphate | cytosol_0 | 2.2.1.1 | (Lelliottia_amnigena_S13_bc13__testmultiplegenomes.RAST.CDS.143 or Lelliottia_amnigena_S13_bc13__testmultiplegenomes.RAST.CDS.4839) or Lelliottia_amnigena_S13_bc13__testmultiplegenomes.RAST.CDS.246 or Lelliottia_amnigena_S13_bc13__testmultiplegenomes.RAST.CDS.245 | -
ATP D ribose 5 phosphate diphosphotransferase | ATP + ribose-5-phosphate <-> AMP + H+ + PRPP | cytosol_0 | 2.7.6.1 | Lelliottia_amnigena_S13_bc13__testmultiplegenomes.RAST.CDS.904 or Lelliottia_amnigena_S13_bc13__testmultiplegenomes.RAST.CDS.905 | -
D-Ribose 1,5-phosphomutase | ribose-5-phosphate -> Ribose 1-phosphate | cytosol_0 | 5.4.2.2, 5.4.2.7 | Lelliottia_amnigena_S13_bc13__testmultiplegenomes.RAST.CDS.3228 | -
6-phospho-D-gluconate:NADP+ 2-oxidoreductase | NADP + 6-Phospho-D-gluconate <-> NADPH + 6-Phospho-2-dehydro-D-gluconate | cytosol_0 | 1.1.1.43 | Lelliottia_amnigena_S13_bc13__testmultiplegenomes.RAST.CDS.3657 or Lelliottia_amnigena_S13_bc13__testmultiplegenomes.RAST.CDS.3656 | -
6-Phospho-D-gluconate hydro-lyase(2-dehydro-3-deoxy-6-phospho-D-gluconate-forming) | 6-Phospho-D-gluconate -> H2O + 2-Dehydro-3-deoxy-D-galactonate 6-phosphate | cytosol_0 | 4.2.1.12 | Lelliottia_amnigena_S13_bc13__testmultiplegenomes.RAST.CDS.803 | -
ATP:D-Gluconate 6-phosphotransferase | ATP + GLCN -> ADP + H+ + 6-Phospho-D-gluconate | cytosol_0 | 2.7.1.12 | Lelliottia_amnigena_S13_bc13__testmultiplegenomes.RAST.CDS.4238 | -
ATP:D-ribose 5-phosphotransferase | ATP + D-Ribose -> ADP + H+ + ribose-5-phosphate | cytosol_0 | 2.7.1.15 | Lelliottia_amnigena_S13_bc13__testmultiplegenomes.RAST.CDS.3904 | -
ATP R glycerate 2 phosphotransferase | ATP + Glycerate -> ADP + H+ + 2-Phospho-D-glycerate | cytosol_0 | 2.7.1.-, 2.7.1.165, 2.7.1.31 | Lelliottia_amnigena_S13_bc13__testmultiplegenomes.RAST.CDS.4590 | -
ATP:ribose-1,5-bisphosphate phosphotransferase | ATP + Ribose 1,5-bisphosphate -> ADP + H+ + PRPP | cytosol_0 | 2.7.4.23 | Lelliottia_amnigena_S13_bc13__testmultiplegenomes.RAST.CDS.3514 | -
2-Deoxy-D-ribose 1-phosphate 1,5-phosphomutase | deoxyribose-1-phosphate <-> deoxyribose-5-phosphate | cytosol_0 | 5.4.2.7 | Lelliottia_amnigena_S13_bc13__testmultiplegenomes.RAST.CDS.3228 | -
2 deoxy D ribose 5 phosphate acetaldehyde lyase D glyceraldehyde 3 phosphate forming | deoxyribose-5-phosphate <-> Acetaldehyde + Glyceraldehyde3-phosphate | cytosol_0 | 4.1.2.4 | Lelliottia_amnigena_S13_bc13__testmultiplegenomes.RAST.CDS.3230 | -
sedoheptulose 7 phosphate D glyceraldehyde 3 phosphate glyceronetransferase | Glyceraldehyde3-phosphate + Sedoheptulose7-phosphate <-> D-fructose-6-phosphate + D-Erythrose4-phosphate | cytosol_0 | 2.2.1.2 | Lelliottia_amnigena_S13_bc13__testmultiplegenomes.RAST.CDS.144 or Lelliottia_amnigena_S13_bc13__testmultiplegenomes.RAST.CDS.3196 | -
Deoxyribokinase | ADP + H+ + deoxyribose-5-phosphate <-> ATP + Thyminose | cytosol_0 | 2.7.1.15 | Lelliottia_amnigena_S13_bc13__testmultiplegenomes.RAST.CDS.3904 | -

Subsystem: Pentose phosphate pathway